Oxalate degradation in Cupriavidus alkaliphilus

Class: Metabolic intermediate degradation. Proteins placed by automatic annotation (unreviewed entries).

Sub-pathway: CO(2) and formate from oxalate
Step 1 of 2: formyl-CoA transferase (EC 2.8.3.16). Genes: frc (FHX61_002303, A0A1C3UPU1)
  formyl-CoA + oxalate = oxalyl-CoA + formate [RHEA:16545]

Not placed at a step:
Other members. Genes: frc (FHX61_002298, A0A7W4YQB8)
